Organism: Enterococcus rotai. Proteins placed by automatic annotation (unreviewed entries).

Member: UTP--glucose-1-phosphate uridylyltransferase (EC 2.7.7.9). Genes: ATZ35_11085 (A0A0U2WVJ9)
  alpha-D-glucose 1-phosphate + UTP + H(+) = UDP-alpha-D-glucose + diphosphate [RHEA:19889]

Pathway: nucleotide-sugar metabolism (carbohydrate metabolism) in Enterococcus rotai.
